Entner-Doudoroff pathway in Pseudovibrio denitrificans

Class: Carbohydrate metabolism. Proteins placed by automatic annotation (unreviewed entries).

Member: phosphogluconate dehydratase (EC 4.2.1.12). Genes: edd (SAMN05444141_102419, A0A1I6ZKD2)
  6-phospho-D-gluconate = 2-dehydro-3-deoxy-6-phospho-D-gluconate + H2O [RHEA:17277]
